A KEGG organism pathway
Organism: Pandoraea pnomenusa RB38 (Prokaryotes > Bacteria > Betaproteobacteria > Pandoraea)
Derived from the reference map by orthology, which does not show that the pathway is active here.

[Reactions]
UDP-N-acetyl-alpha-D-glucosamine => UDP-N-acetyl-3-(1-carboxyvinyl)-D-glucosamine. Phosphoenolpyruvate + UDP-N-acetyl-alpha-D-glucosamine <=> UDP-N-acetyl-3-(1-carboxyvinyl)-D-glucosamine + Orthophosphate (R00660, EC 2.5.1.7). Catalysed by UDP-N-acetylglucosamine 1-carboxyvinyltransferase: DA70_18225, DA70_20250.
UDP-N-acetyl-3-(1-carboxyvinyl)-D-glucosamine => UDP-N-acetylmuramate. UDP-N-acetylmuramate + NAD+ <=> UDP-N-acetyl-3-(1-carboxyvinyl)-D-glucosamine + NADH + H+ (R03191, EC 1.3.1.98). Catalysed by UDP-N-acetylmuramate dehydrogenase: DA70_21225.
UDP-N-acetylmuramate => UDP-N-acetylmuramoyl-L-alanine. ATP + UDP-N-acetylmuramate + L-Alanine <=> ADP + Orthophosphate + UDP-N-acetylmuramoyl-L-alanine (R03193, EC 6.3.2.8). Catalysed by UDP-N-acetylmuramate--alanine ligase: murC (DA70_19000).
UDP-N-acetylmuramoyl-L-alanine => UDP-N-acetylmuramoyl-L-alanyl-D-glutamate. ATP + UDP-N-acetylmuramoyl-L-alanine + D-Glutamate <=> ADP + Orthophosphate + UDP-N-acetylmuramoyl-L-alanyl-D-glutamate (R02783, EC 6.3.2.9). Catalysed by UDP-N-acetylmuramoylalanine--D-glutamate ligase: DA70_18985.
UDP-N-acetylmuramoyl-L-alanyl-gamma-D-glutamyl-L-lysine + D-Alanyl-D-alanine => UDPMurNAc(oyl-L-Ala-D-gamma-Glu-L-Lys-D-Ala-D-Ala). ATP + UDP-N-acetylmuramoyl-L-alanyl-gamma-D-glutamyl-L-lysine + D-Alanyl-D-alanine <=> ADP + Orthophosphate + UDPMurNAc(oyl-L-Ala-D-gamma-Glu-L-Lys-D-Ala-D-Ala) (R04573, EC 6.3.2.10). Catalysed by UDP-N-acetylmuramoyl-tripeptide--D-alanyl-D-alanine ligase: DA70_18975.
UDPMurNAc(oyl-L-Ala-D-gamma-Glu-L-Lys-D-Ala-D-Ala) + di-trans,poly-cis-Undecaprenyl phosphate => MurAc(oyl-L-Ala-D-gamma-Glu-L-Lys-D-Ala-D-Ala)-diphospho-undecaprenol. UDPMurNAc(oyl-L-Ala-D-gamma-Glu-L-Lys-D-Ala-D-Ala) + di-trans,poly-cis-Undecaprenyl phosphate <=> UMP + MurAc(oyl-L-Ala-D-gamma-Glu-L-Lys-D-Ala-D-Ala)-diphospho-undecaprenol (R05629, EC 2.7.8.13). Catalysed by phospho-N-acetylmuramoyl-pentapeptide-transferase: DA70_18980.
MurAc(oyl-L-Ala-D-gamma-Glu-L-Lys-D-Ala-D-Ala)-diphospho-undecaprenol => Undecaprenyl-diphospho-N-acetylmuramoyl-(N-acetylglucosamine)-L-alanyl-gamma-D-glutamyl-L-lysyl-D-alanyl-D-alanine. MurAc(oyl-L-Ala-D-gamma-Glu-L-Lys-D-Ala-D-Ala)-diphospho-undecaprenol + UDP-N-acetyl-alpha-D-glucosamine <=> Undecaprenyl-diphospho-N-acetylmuramoyl-(N-acetylglucosamine)-L-alanyl-gamma-D-glutamyl-L-lysyl-D-alanyl-D-alanine + UDP (R05662, EC 2.4.1.227). Catalysed by UDP-N-acetylglucosamine--N-acetylmuramyl-(pentapeptide) pyrophosphoryl-undecaprenol N-acetylglucosamine transferase: DA70_18995.
UDP-N-acetylmuramoyl-L-alanyl-D-glutamate => UDP-N-acetylmuramoyl-L-alanyl-gamma-D-glutamyl-meso-2,6-diaminopimelate. ATP + UDP-N-acetylmuramoyl-L-alanyl-D-glutamate + meso-2,6-Diaminoheptanedioate <=> ADP + Orthophosphate + UDP-N-acetylmuramoyl-L-alanyl-gamma-D-glutamyl-meso-2,6-diaminopimelate (R02788, EC 6.3.2.13). Catalysed by UDP-N-acetylmuramoyl-L-alanyl-D-glutamate--2,6-diaminopimelate ligase: DA70_18970.
UDP-N-acetylmuramoyl-L-alanyl-gamma-D-glutamyl-meso-2,6-diaminopimelate + D-Alanyl-D-alanine => UDP-N-acetylmuramoyl-L-alanyl-D-glutamyl-6-carboxy-L-lysyl-D-alanyl-D-alanine. ATP + UDP-N-acetylmuramoyl-L-alanyl-gamma-D-glutamyl-meso-2,6-diaminopimelate + D-Alanyl-D-alanine <=> ADP + Orthophosphate + UDP-N-acetylmuramoyl-L-alanyl-D-glutamyl-6-carboxy-L-lysyl-D-alanyl-D-alanine (R04617, EC 6.3.2.10). Catalysed by UDP-N-acetylmuramoyl-tripeptide--D-alanyl-D-alanine ligase: DA70_18975.
UDP-N-acetylmuramoyl-L-alanyl-D-glutamyl-6-carboxy-L-lysyl-D-alanyl-D-alanine + di-trans,poly-cis-Undecaprenyl phosphate => Undecaprenyl-diphospho-N-acetylmuramoyl-L-alanyl-D-glutamyl-meso-2,6-diaminopimeloyl-D-alanyl-D-alanine. UDP-N-acetylmuramoyl-L-alanyl-D-glutamyl-6-carboxy-L-lysyl-D-alanyl-D-alanine + di-trans,poly-cis-Undecaprenyl phosphate <=> UMP + Undecaprenyl-diphospho-N-acetylmuramoyl-L-alanyl-D-glutamyl-meso-2,6-diaminopimeloyl-D-alanyl-D-alanine (R05630, EC 2.7.8.13). Catalysed by phospho-N-acetylmuramoyl-pentapeptide-transferase: DA70_18980.
Undecaprenyl-diphospho-N-acetylmuramoyl-L-alanyl-D-glutamyl-meso-2,6-diaminopimeloyl-D-alanyl-D-alanine => Undecaprenyl-diphospho-N-acetylmuramoyl-(N-acetylglucosamine)-L-alanyl-D-glutamyl-meso-2,6-diaminopimeloyl-D-alanyl-D-alanine. Undecaprenyl-diphospho-N-acetylmuramoyl-L-alanyl-D-glutamyl-meso-2,6-diaminopimeloyl-D-alanyl-D-alanine + UDP-N-acetyl-alpha-D-glucosamine <=> Undecaprenyl-diphospho-N-acetylmuramoyl-(N-acetylglucosamine)-L-alanyl-D-glutamyl-meso-2,6-diaminopimeloyl-D-alanyl-D-alanine + UDP (R05032, EC 2.4.1.227). Catalysed by UDP-N-acetylglucosamine--N-acetylmuramyl-(pentapeptide) pyrophosphoryl-undecaprenol N-acetylglucosamine transferase: DA70_18995.
UDP-N-acetyl-3-(1-carboxyvinyl)-D-glucosamine => UDP-N-acetylmuramate. UDP-N-acetylmuramate + NADP+ <=> UDP-N-acetyl-3-(1-carboxyvinyl)-D-glucosamine + NADPH + H+ (R03192, EC 1.3.1.98). Catalysed by UDP-N-acetylmuramate dehydrogenase: DA70_21225.
D-Alanine <=> D-Alanyl-D-alanine. ATP + 2 D-Alanine <=> ADP + Orthophosphate + D-Alanyl-D-alanine (R01150, EC 6.3.2.4). Catalysed by D-alanine-D-alanine ligase: DA70_19005.
trans,trans-Farnesyl diphosphate => di-trans,poly-cis-Undecaprenyl diphosphate. trans,trans-Farnesyl diphosphate + 8 Isopentenyl diphosphate <=> di-trans,poly-cis-Undecaprenyl diphosphate + 8 Diphosphate (R06447, EC 2.5.1.31). Catalysed by undecaprenyl diphosphate synthase: DA70_05270.
di-trans,poly-cis-Undecaprenyl diphosphate => di-trans,poly-cis-Undecaprenyl phosphate. di-trans,poly-cis-Undecaprenyl diphosphate + H2O <=> di-trans,poly-cis-Undecaprenyl phosphate + Orthophosphate (R05627, EC 3.6.1.27). Catalysed by undecaprenyl-diphosphatase: DA70_15980, DA70_19920; undecaprenyl-diphosphatase: DA70_00300, DA70_00730, DA70_10690.

[Other genes on the map]
DA70_19300: monofunctional biosynthetic peptidoglycan transglycosylase [K03814; EC 2.4.99.28]
DA70_02220: penicillin-binding protein [K05366; EC 2.4.99.28, 3.4.16.4]
DA70_18055: penicillin-binding protein [K05366; EC 2.4.99.28, 3.4.16.4]
DA70_16415: penicillin-binding protein 1C [K05367; EC 2.4.99.28]
DA70_18990: cell division protein FtsW [K03588; EC 2.4.99.28]
DA70_15380: rod shape-determining protein RodA [K05837; EC 2.4.99.28]
DA70_18965: cell division protein [K03587; EC 3.4.16.4]
DA70_23780: cell division protein [K03587; EC 3.4.16.4]
DA70_14070: peptidase [K07258; EC 3.4.16.4]
DA70_23075: hypothetical protein [K07259; EC 3.4.16.4, 3.4.21.-]

The pathway described above: Peptidoglycan biosynthesis - Pandoraea pnomenusa RB38
KEGG pathway ppno00550
Class: Metabolism > Glycan biosynthesis and metabolism
